Organism: Franconibacter pulveris. Proteins placed by automatic annotation (unreviewed entries).

Sub-pathway: glycine from L-serine
Step 1 of 1: glycine hydroxymethyltransferase (EC 2.1.2.1). Genes: glyA (ACH50_18905, A0A0J8Y7F2)
  (6R)-5,10-methylene-5,6,7,8-tetrahydrofolate + glycine + H2O = (6S)-5,6,7,8-tetrahydrofolate + L-serine [RHEA:15481]

Pathway: glycine biosynthesis (amino-acid biosynthesis) in Franconibacter pulveris.
